Organism: Anthoceros agrestis
Source: MapMan bin assignment (PLAZA 5.0)

Genes assigned to this bin (2):
- AagrBONN_evm.TU.Sc2ySwM_344.415
- AagrBONN_evm.TU.Sc2ySwM_362.2521

MapMan bin: Photosynthesis > photophosphorylation > chlororespiration > non-heme diiron quinol oxidase (PTOX)
Identifier: 1.1.8.2
Parent bin: Photosynthesis > photophosphorylation > chlororespiration
